# Steroid biosynthesis - Theobroma cacao (cacao)
KEGG pathway tcc00100
Organism: Theobroma cacao (cacao) (Eukaryotes > Plants > Eudicots > Mallow family)
The steps and any description are KEGG's general ones. This genome's genes are matched to them by orthology.
Class: Metabolism > Lipid metabolism

Phytosterol biosynthesis, squalene 2,3-epoxide => campesterol/sitosterol (module M00917, complete in this genome):
Step 1: (S)-2,3-Epoxysqualene <=> Cycloartenol (R03200, EC 5.4.99.8). Catalysed by cycloartenol synthase: 18592839, 18595555.
Step 2: Cycloartenol => 24-Methylidenecycloartanol. Cycloartenol + S-Adenosyl-L-methionine <=> 24-Methylidenecycloartanol + S-Adenosyl-L-homocysteine (R07481, EC 2.1.1.41). Catalysed by sterol 24-C-methyltransferase: 18598956, 18614599, 18614600.
Step 3: 24-Methylidenecycloartanol => 3beta-Hydroxy-4beta,14alpha-dimethyl-9beta,19-cyclo-5alpha-ergost-24(24(1))-en-4alpha-carboxylate. 24-Methylidenecycloartanol + 6 Ferrocytochrome b5 + 3 Oxygen + 6 H+ <=> 3beta-Hydroxy-4beta,14alpha-dimethyl-9beta,19-cyclo-5alpha-ergost-24(24(1))-en-4alpha-carboxylate + 6 Ferricytochrome b5 + 4 H2O (R12377, EC 1.14.18.10). Catalysed by plant 4,4-dimethylsterol C-4alpha-methyl-monooxygenase: 18606367, 18614230, 18614300, 18614301, 18614438.
Step 4: 3beta-Hydroxy-4beta,14alpha-dimethyl-9beta,19-cyclo-5alpha-ergost-24(24(1))-en-4alpha-carboxylate => Cycloeucalenone. 3beta-Hydroxy-4beta,14alpha-dimethyl-9beta,19-cyclo-5alpha-ergost-24(24(1))-en-4alpha-carboxylate + NAD+ <=> Cycloeucalenone + NADH + CO2 + H+ (R12371, EC 1.1.1.418). Catalysed by plant 3beta-hydroxysteroid-4alpha-carboxylate 3-dehydrogenase: 18588175, 18602449.
Step 5: Cycloeucalenone => Cycloeucalenol. Reaction R12399. No gene is listed for this step.
Step 6: Cycloeucalenol <=> Obtusifoliol (R03775, EC 5.5.1.9). Catalysed by cycloeucalenol cycloisomerase: CPI1 (18605081).
Step 7: Obtusifoliol => 4alpha-Methyl-5alpha-ergosta-8,14,24(28)-trien-3beta-ol. Obtusifoliol + 3 [Reduced NADPH---hemoprotein reductase] + 3 Oxygen <=> 4alpha-Methyl-5alpha-ergosta-8,14,24(28)-trien-3beta-ol + Formate + 3 [Oxidized NADPH---hemoprotein reductase] + 4 H2O (R05731, EC 1.14.14.154). Catalysed by sterol 14alpha-demethylase: CYP51G1 (18608823).
Step 8: 4alpha-Methyl-5alpha-ergosta-8,14,24(28)-trien-3beta-ol => 4alpha-Methylfecosterol. 4alpha-Methyl-5alpha-ergosta-8,14,24(28)-trien-3beta-ol + NADPH + H+ <=> 4alpha-Methylfecosterol + NADP+ (R07483, EC 1.3.1.70). Catalysed by Delta14-sterol reductase: FK (18598152).
Step 9: 4alpha-Methylfecosterol <=> 24-Methylenelophenol (R07484, EC 5.3.3.5). Catalysed by cholestenol Delta-isomerase: HYD1 (18612950).
Step 10: 24-Methylenelophenol => 24-Ethylidenelophenol. S-Adenosyl-L-methionine + 24-Methylenelophenol <=> S-Adenosyl-L-homocysteine + 24-Ethylidenelophenol (R05776, EC 2.1.1.143). Catalysed by 24-methylenesterol C-methyltransferase: SMT3 (18591627).
Step 11: 24-Ethylidenelophenol => 4alpha-Carboxy-stigmasta-7,24(24(1))-dien-3beta-ol. 24-Ethylidenelophenol + 6 Ferrocytochrome b5 + 3 Oxygen + 6 H+ <=> 4alpha-Carboxy-stigmasta-7,24(24(1))-dien-3beta-ol + 6 Ferricytochrome b5 + 4 H2O (R12379, EC 1.14.18.11). Catalysed by plant 4alpha-monomethylsterol monooxygenase: 18590619.
Step 12: 4alpha-Carboxy-stigmasta-7,24(24(1))-dien-3beta-ol => Avenastenone. 4alpha-Carboxy-stigmasta-7,24(24(1))-dien-3beta-ol + NAD+ <=> Avenastenone + NADH + CO2 + H+ (R12376, EC 1.1.1.418). Catalysed by plant 3beta-hydroxysteroid-4alpha-carboxylate 3-dehydrogenase: 18588175, 18602449.
Step 13: Avenastenone => Delta7-Avenasterol. Reaction R12401. No gene is listed for this step.
Step 14: Delta7-Avenasterol => 5-Dehydroavenasterol. Delta7-Avenasterol + 2 Ferrocytochrome b5 + Oxygen + 2 H+ <=> 5-Dehydroavenasterol + 2 Ferricytochrome b5 + 2 H2O (R07486, EC 1.14.19.20). Catalysed by Delta7-sterol 5-desaturase: 18602021.
Step 15: 5-Dehydroavenasterol <=> Isofucosterol (R07487, EC 1.3.1.21). Catalysed by 7-dehydrocholesterol reductase: DWF5 (18595600).
Step 16: Isofucosterol => beta-Sitosterol. Isofucosterol + NADPH + H+ <=> beta-Sitosterol + NADP+ (R07488, EC 1.3.1.-). Catalysed by Delta24-sterol reductase: DWF1 (18610069).
Step 17: From the product of step 9: 24-Methylenelophenol => 3beta-Hydroxyergosta-7,24(24(1))-dien-4alpha-carboxylate. 24-Methylenelophenol + 6 Ferrocytochrome b5 + 3 Oxygen + 6 H+ <=> 3beta-Hydroxyergosta-7,24(24(1))-dien-4alpha-carboxylate + 6 Ferricytochrome b5 + 4 H2O (R12378, EC 1.14.18.11). Catalysed by plant 4alpha-monomethylsterol monooxygenase: 18590619.
Step 18: 3beta-Hydroxyergosta-7,24(24(1))-dien-4alpha-carboxylate => Episterone. 3beta-Hydroxyergosta-7,24(24(1))-dien-4alpha-carboxylate + NAD+ <=> Episterone + NADH + CO2 + H+ (R12375, EC 1.1.1.418). Catalysed by plant 3beta-hydroxysteroid-4alpha-carboxylate 3-dehydrogenase: 18588175, 18602449.
Step 19: Episterone => Episterol. Reaction R12400. No gene is listed for this step.
Step 20: Episterol => 5-Dehydroepisterol. Episterol + 2 Ferrocytochrome b5 + Oxygen + 2 H+ <=> 5-Dehydroepisterol + 2 Ferricytochrome b5 + 2 H2O (R07491, EC 1.14.19.20). Catalysed by Delta7-sterol 5-desaturase: 18602021.
Step 21: 5-Dehydroepisterol <=> 24-Methylenecholesterol (R07492, EC 1.3.1.21). Catalysed by 7-dehydrocholesterol reductase: DWF5.
Step 22: 24-Methylenecholesterol => Campesterol. 24-Methylenecholesterol + NADPH + H+ <=> Campesterol + NADP+ (R07493, EC 1.3.1.-). Catalysed by Delta24-sterol reductase: DWF1.

Cholesterol biosynthesis, FPP => cholesterol (module M00101, partly present):
Step 1: trans,trans-Farnesyl diphosphate => Presqualene diphosphate. 2 trans,trans-Farnesyl diphosphate <=> Diphosphate + Presqualene diphosphate (R00702, EC 2.5.1.21). Catalysed by farnesyl-diphosphate farnesyltransferase: 18607702.
Step 2: Presqualene diphosphate => Squalene. Presqualene diphosphate + NADPH + H+ <=> Diphosphate + Squalene + NADP+ (R02872, EC 2.5.1.21). Catalysed by farnesyl-diphosphate farnesyltransferase: 18607702.
Step 3: Squalene => (S)-2,3-Epoxysqualene. Squalene + Oxygen + [Reduced NADPH---hemoprotein reductase] <=> (S)-2,3-Epoxysqualene + [Oxidized NADPH---hemoprotein reductase] + H2O (R02874, EC 1.14.14.17). Catalysed by squalene monooxygenase: 108660985, 18591923, 18607297, 18607298, 18607299, 18611338, 18611827, 18611834.
Step 4: (S)-2,3-Epoxysqualene => Lanosterol. Reaction R03199. No gene is listed for this step.
Step 5: Lanosterol => 4,4-Dimethyl-5alpha-cholesta-8,14,24-trien-3beta-ol. Lanosterol + 3 [Reduced NADPH---hemoprotein reductase] + 3 Oxygen <=> 4,4-Dimethyl-5alpha-cholesta-8,14,24-trien-3beta-ol + Formate + 3 [Oxidized NADPH---hemoprotein reductase] + 4 H2O (R05640, EC 1.14.14.154). Catalysed by sterol 14alpha-demethylase: CYP51G1.
Step 6: 4,4-Dimethyl-5alpha-cholesta-8,14,24-trien-3beta-ol => 14-Demethyllanosterol. 14-Demethyllanosterol + NADP+ <=> 4,4-Dimethyl-5alpha-cholesta-8,14,24-trien-3beta-ol + NADPH + H+ (R05639, EC 1.3.1.70). Catalysed by Delta14-sterol reductase: FK.
Step 7: 14-Demethyllanosterol => 4alpha-Methylzymosterol-4-carboxylate. Reaction R07509. No gene is listed for this step.
Step 8: 4alpha-Methylzymosterol-4-carboxylate => 3-Keto-4-methylzymosterol. Reaction R07494. No gene is listed for this step.
Step 9: 3-Keto-4-methylzymosterol => 4alpha-Methylzymosterol. Reaction R07495. No gene is listed for this step.
Step 10: 4alpha-Methylzymosterol => 4alpha-Carboxy-5alpha-cholesta-8,24-dien-3beta-ol. Reaction R12403. No gene is listed for this step.
Step 11: 4alpha-Carboxy-5alpha-cholesta-8,24-dien-3beta-ol => Zymosterone. Reaction R12404. No gene is listed for this step.
Step 12: Zymosterone => Zymosterol. Reaction R12405. No gene is listed for this step.
Step 13: Zymosterol <=> 5alpha-Cholest-8-en-3beta-ol. Zymosterol + NADPH + H+ <=> 5alpha-Cholest-8-en-3beta-ol + NADP+ (R07498, EC 1.3.1.72). Catalysed by Delta24-sterol reductase: DWF1.
Step 14: 5alpha-Cholest-8-en-3beta-ol => Lathosterol. Lathosterol <=> 5alpha-Cholest-8-en-3beta-ol (R03353, EC 5.3.3.5). Catalysed by cholestenol Delta-isomerase: HYD1.
Step 15: Lathosterol => 7-Dehydrocholesterol. Lathosterol + 2 Ferrocytochrome b5 + Oxygen + 2 H+ <=> 7-Dehydrocholesterol + 2 Ferricytochrome b5 + 2 H2O (R07215, EC 1.14.19.20). Catalysed by Delta7-sterol 5-desaturase: 18602021.
Step 16: 7-Dehydrocholesterol => Cholesterol. Cholesterol + NAD+ <=> 7-Dehydrocholesterol + NADH + H+ (R01451, EC 1.3.1.21). Catalysed by 7-dehydrocholesterol reductase: DWF5. Alternatively: Cholesterol + NADP+ <=> 7-Dehydrocholesterol + NADPH + H+ (R01456, EC 1.3.1.21). Catalysed by 7-dehydrocholesterol reductase: DWF5.

Further reactions:
Zymosterol => Fecosterol. S-Adenosyl-L-methionine + Zymosterol <=> S-Adenosyl-L-homocysteine + Fecosterol (R04427, EC 2.1.1.41). Catalysed by sterol 24-C-methyltransferase: 18598956, 18614599, 18614600.
beta-Sitosterol => Stigmasterol. beta-Sitosterol + NADPH + H+ + Oxygen <=> Stigmasterol + NADP+ + 2 H2O (R07489, EC 1.14.19.41). Catalysed by sterol 22-desaturase: 18596516.
Episterol => 5,7,24(28)-Ergostatrienol. Episterol + 2 Ferrocytochrome b5 + Oxygen + 2 H+ <=> 5,7,24(28)-Ergostatrienol + 2 Ferricytochrome b5 + 2 H2O (R07505). Catalysed by Delta7-sterol 5-desaturase: 18602021.
24-Methylenecholesterol => 24-epi-Campesterol. 24-Methylenecholesterol + NADPH + H+ <=> 24-epi-Campesterol + NADP+ (R11096, EC 1.3.1.-). Catalysed by Delta24-sterol reductase: DWF1.
24-epi-Campesterol => Brassicasterol. 24-epi-Campesterol + NADPH + H+ + Oxygen <=> Brassicasterol + NADP+ + 2 H2O (R11097, EC 1.14.19.41). Catalysed by sterol 22-desaturase: 18596516.
Lanosterol <=> 24,25-Dihydrolanosterol. Lanosterol + NADPH + H+ <=> 24,25-Dihydrolanosterol + NADP+ (R03689, EC 1.3.1.72). Catalysed by Delta24-sterol reductase: DWF1.
Lanosterol => 4,4-Dimethyl-5alpha-cholesta-8,14,24-trien-3beta-ol. Lanosterol + 6 Reduced ferredoxin + 6 H+ + 3 Oxygen <=> 4,4-Dimethyl-5alpha-cholesta-8,14,24-trien-3beta-ol + Formate + 6 Oxidized ferredoxin + 4 H2O (R12323, EC 1.14.15.36). Catalysed by sterol 14alpha-demethylase: CYP51G1.
14-Demethyllanosterol <=> 4,4-Dimethyl-5alpha-cholesta-8-en-3beta-ol. 14-Demethyllanosterol + NADPH + H+ <=> 4,4-Dimethyl-5alpha-cholesta-8-en-3beta-ol + NADP+ (R07499, EC 1.3.1.72). Catalysed by Delta24-sterol reductase: DWF1.
Zymosterol <=> 5alpha-Cholesta-7,24-dien-3beta-ol (R04804, EC 5.3.3.5). Catalysed by cholestenol Delta-isomerase: HYD1.
7-Dehydrodesmosterol <=> 7-Dehydrocholesterol. 7-Dehydrodesmosterol + NADPH + H+ <=> 7-Dehydrocholesterol + NADP+ (R07507, EC 1.3.1.72). Catalysed by Delta24-sterol reductase: DWF1.
Lathosterol <=> 5alpha-Cholesta-7,24-dien-3beta-ol. Lathosterol + NADP+ <=> 5alpha-Cholesta-7,24-dien-3beta-ol + NADPH + H+ (R05703, EC 1.3.1.72). Catalysed by Delta24-sterol reductase: DWF1.
Cholesterol <=> Desmosterol. Cholesterol + NADP+ <=> Desmosterol + H+ + NADPH (R01457, EC 1.3.1.72). Catalysed by Delta24-sterol reductase: DWF1.
Cholesterol ester => Cholesterol. Cholesterol ester + H2O <=> Cholesterol + Fatty acid (R01462, EC 3.1.1.13). Catalysed by lysosomal acid lipase/cholesteryl ester hydrolase: LOC18608017 (18608017), LOC18612368 (18612368), LOC18612369 (18612369); TAG lipase / steryl ester hydrolase / phospholipase A2 / LPA acyltransferase: 18598820.

Compounds on the reference map, across all species:
Cholesterol; trans,trans-Farnesyl diphosphate; Squalene; (S)-2,3-Epoxysqualene; 7-Dehydrocholesterol; Lathosterol; Calcidiol; Calcitriol; Ergosterol; Lanosterol; beta-Sitosterol; Campesterol; Desmosterol; Cycloartenol; Obtusifoliol; Cycloeucalenol; Cholesterol ester; Presqualene diphosphate; 5alpha-Cholest-8-en-3beta-ol; Fecosterol; 4alpha-Methylzymosterol; 7-Dehydrodesmosterol; 14-Demethyllanosterol; 24,25-Dihydrolanosterol; Zymosterol; 5alpha-Cholesta-7,24-dien-3beta-ol; Ergosta-5,7,22,24(28)-tetraen-3beta-ol; Vitamin D2; Stigmasterol; Vitamin D3; Secalciferol; Brassicasterol; Isofucosterol; 24-Methylidenecycloartanol; 4,4-Dimethyl-5alpha-cholesta-8,14,24-trien-3beta-ol; 4alpha-Methyl-5alpha-ergosta-8,14,24(28)-trien-3beta-ol; 24-Methylenelophenol; 24-Ethylidenelophenol; 4alpha-Methylfecosterol; Episterol; 5-Dehydroepisterol; 24-Methylenecholesterol; Delta7-Avenasterol; 5-Dehydroavenasterol; 4alpha-Methylzymosterol-4-carboxylate; 3-Keto-4-methylzymosterol; 4,4-Dimethyl-5alpha-cholesta-8-en-3beta-ol; Calcitetrol; 24-epi-Campesterol; 4alpha-Carboxy-5alpha-cholesta-8,24-dien-3beta-ol; 3beta-Hydroxy-4beta,14alpha-dimethyl-9beta,19-cyclo-5alpha-ergost-24(24(1))-en-4alpha-carboxylate; 3beta-Hydroxyergosta-7,24(24(1))-dien-4alpha-carboxylate; 4alpha-Carboxy-stigmasta-7,24(24(1))-dien-3beta-ol; Cycloeucalenone; Episterone; Avenastenone; Zymosterone

Modules complete in this genome:
Phytosterol biosynthesis, squalene 2,3-epoxide => campesterol/sitosterol (M00917)

Related pathways:
Terpenoid backbone biosynthesis; Brassinosteroid biosynthesis
